Pathway: Phenylalanine metabolism - Micrococcus yunnanensis
KEGG pathway myu00360
Organism: Micrococcus yunnanensis (Prokaryotes > Bacteria > Actinomycetota > Micrococcus)
Genes are placed on KEGG's reference pathway by orthology. The organism may not use every step.
Only part of this genome's gene assignments is listed here.
Class: Metabolism > Amino acid metabolism

[Phenylacetate degradation, phenylaxetate => acetyl-CoA/succinyl-CoA (module M00878, partly present)]
(1) Phenylacetic acid => Phenylacetyl-CoA. ATP + Phenylacetic acid + CoA <=> AMP + Diphosphate + Phenylacetyl-CoA (R02539, EC 6.2.1.30). Catalysed by phenylacetate-CoA ligase: M8233_09770.
(2) Phenylacetyl-CoA => 2-(1,2-Epoxy-1,2-dihydrophenyl)acetyl-CoA. Phenylacetyl-CoA + Oxygen + NADPH + H+ <=> 2-(1,2-Epoxy-1,2-dihydrophenyl)acetyl-CoA + H2O + NADP+ (R09838, EC 1.14.13.149). Catalysed by ring-1,2-phenylacetyl-CoA epoxidase subunit PaaA: paaA (M8233_09680); ring-1,2-phenylacetyl-CoA epoxidase subunit PaaB: paaB (M8233_09685); ring-1,2-phenylacetyl-CoA epoxidase subunit PaaC: paaC (M8233_09690); ring-1,2-phenylacetyl-CoA epoxidase subunit PaaD: paaJ (M8233_09695); ring-1,2-phenylacetyl-CoA epoxidase subunit PaaE: paaK (M8233_09700).
(3) 2-(1,2-Epoxy-1,2-dihydrophenyl)acetyl-CoA => 2-Oxepin-2(3H)-ylideneacetyl-CoA. Reaction R09837.
(4) 2-Oxepin-2(3H)-ylideneacetyl-CoA => 3-Oxo-5,6-dehydrosuberyl-CoA semialdehyde. 2-Oxepin-2(3H)-ylideneacetyl-CoA + H2O <=> 3-Oxo-5,6-dehydrosuberyl-CoA semialdehyde (R09836, EC 3.3.2.12). Catalysed by oxepin-CoA hydrolase / 3-oxo-5,6-dehydrosuberyl-CoA semialdehyde dehydrogenase: paaZ (M8233_09750).
(5) 3-Oxo-5,6-dehydrosuberyl-CoA semialdehyde => 3-Oxo-5,6-dehydrosuberyl-CoA. 3-Oxo-5,6-dehydrosuberyl-CoA semialdehyde + NADP+ + H2O <=> 3-Oxo-5,6-dehydrosuberyl-CoA + NADPH + H+ (R09820, EC 1.2.1.91). Catalysed by oxepin-CoA hydrolase / 3-oxo-5,6-dehydrosuberyl-CoA semialdehyde dehydrogenase: paaZ.
(6) 3-Oxo-5,6-dehydrosuberyl-CoA => 5-Carboxy-2-pentenoyl-CoA. Reaction R09839.
(7) 5-Carboxy-2-pentenoyl-CoA => (3S)-3-Hydroxyadipyl-CoA. 5-Carboxy-2-pentenoyl-CoA + H2O <=> (3S)-3-Hydroxyadipyl-CoA (R06942, EC 4.2.1.17). Catalysed by enoyl-CoA hydratase: M8233_01220.
(8) (3S)-3-Hydroxyadipyl-CoA => 3-Oxoadipyl-CoA. (3S)-3-Hydroxyadipyl-CoA + NAD+ <=> 3-Oxoadipyl-CoA + NADH + H+ (R06941, EC 1.1.1.157). Catalysed by 3-hydroxybutyryl-CoA dehydrogenase: M8233_09725, M8233_09755.
(9) 3-Oxoadipyl-CoA => Succinyl-CoA. Reaction R00829.

[Further reactions]
  trans-Cinnamate => cis-3-(3-Carboxyethenyl)-3,5-cyclohexadiene-1,2-diol. trans-Cinnamate + Oxygen + NADH + H+ <=> cis-3-(3-Carboxyethenyl)-3,5-cyclohexadiene-1,2-diol + NAD+ (R06783, EC 1.14.12.19). Catalysed by 3-phenylpropionate/trans-cinnamate dioxygenase ferredoxin reductase component: M8233_09575.
  Phenylpropanoate => cis-3-(Carboxy-ethyl)-3,5-cyclo-hexadiene-1,2-diol. Phenylpropanoate + Oxygen + NADH + H+ <=> cis-3-(Carboxy-ethyl)-3,5-cyclo-hexadiene-1,2-diol + NAD+ (R06782, EC 1.14.12.19). Catalysed by 3-phenylpropionate/trans-cinnamate dioxygenase ferredoxin reductase component: M8233_09575.
  Phenylacetyl-CoA => Phenylacetic acid. Phenylacetyl-CoA + H2O <=> Phenylacetic acid + CoA (R09840, EC 3.1.2.-). Catalysed by acyl-CoA thioesterase: M8233_09775, M8233_10270.
  Phenylpyruvate <=> L-Phenylalanine. L-Phenylalanine + 2-Oxoglutarate <=> Phenylpyruvate + L-Glutamate (R00694, EC 2.6.1.1, 2.6.1.9). Catalysed by aspartate aminotransferase: M8233_08290; histidinol-phosphate aminotransferase: M8233_03405, M8233_09655.
  2-Phenylacetamide => Phenylacetic acid. 2-Phenylacetamide + H2O <=> Phenylacetic acid + Ammonia (R02540, EC 3.5.1.4). Catalysed by amidase: M8233_00275.
